MapMan bin: Protein modification > phosphorylation > TKL protein kinase superfamily > LRR-VI protein kinase families
Species: Coffea canephora
Database: MapMan bin assignment (PLAZA 5.0)
Identifier: 18.4.1.6
Parent bin: Protein modification > phosphorylation > TKL protein kinase superfamily
Child terms with annotated genes: Protein modification > phosphorylation > TKL protein kinase superfamily > LRR-VI protein kinase families > protein kinase (LRR-VI-1) (4); Protein modification > phosphorylation > TKL protein kinase superfamily > LRR-VI protein kinase families > protein kinase (LRR-VI-2) (4)

Protein modification > phosphorylation > TKL protein kinase superfamily > LRR-VI protein kinase families > protein kinase (LRR-VI-1) (4):
- Cc08_g07270
- Cc07_g00630
- Cc02_g32130
- Cc06_g17380

Protein modification > phosphorylation > TKL protein kinase superfamily > LRR-VI protein kinase families > protein kinase (LRR-VI-2) (4):
- Cc01_g14620
- Cc02_g06120
- Cc02_g15130
- Cc08_g14480
